4-aminobutanoate degradation in Penicillium antarcticum

Class: Amino-acid degradation. Proteins placed by automatic annotation (unreviewed entries).

Member: succinate-semialdehyde dehydrogenase (NAD(+)) (EC 1.2.1.24); succinate-semialdehyde dehydrogenase [NAD(P)(+)] (EC 1.2.1.16); succinate-semialdehyde dehydrogenase (NADP(+)) (EC 1.2.1.79). Genes: PENANT_c020G09586 (A0A1V6Q0F9)
  succinate semialdehyde + NAD(+) + H2O = succinate + NADH + 2 H(+) [RHEA:13217]
  succinate semialdehyde + NADP(+) + H2O = succinate + NADPH + 2 H(+) [RHEA:13213]
